Pathway: Phosphotransferase system (PTS) - Dictyoglomus thermophilum
KEGG pathway dth02060
Organism: Dictyoglomus thermophilum (Prokaryotes > Bacteria > Dictyoglomota > Dictyoglomus)
Genes are placed on KEGG's reference pathway by orthology. The organism may not use every step.
Class: Environmental Information Processing > Membrane transport

The phosphoenolpyruvate (PEP)-dependent phosphotransferase system (PTS) is a major mechanism used by bacteria for uptake of carbohydrates, particularly hexoses, hexitols, and disaccharides, where the source of energy is from PEP. The PTS consists of two general components, enzyme I (EI) and histidine phosphocarrier protein (HPr), and of membrane-bound sugar specific permeases (enzymes II). Each enzyme II (EII) complex consists of one or two hydrophobic integral membrane domains (domains C and D) and two hydrophilic domains (domains A and B). EII complexes may exist as distinct proteins or as a single multidomain protein. The PTS catalyzes the uptake of carbohydrates and their conversion into their respective phosphoesters during transport. There are four successive phosphoryl transfers in the PTS. Initial autophosphorylation of EI, using PEP as a substrate, is followed by transfer of the phosphoryl group from EI to HPr. EIIA catalyzes the self-phosphoryl transfer from HPr after which the phosphoryl group is transferred to histidine or cysteine residues of EIIB. The sugar is transported through the membrane-bound EIIC and is phosphorylated by the appropriate sugar-specific EIIB.

[Interactions and regulation (reference wiring, genes placed by orthology)]
- ptsI activates DICTH_0088 [ptsH] by phosphorylation.
- DICTH_0088 [ptsH] activates the complex of DICTH_0087 [ulaA] + DICTH_0086 [ulaB] by phosphorylation.
- The complex of DICTH_0087 [ulaA] + DICTH_0086 [ulaB] is linked to L-Ascorbate 6-phosphate (relation type not given).
- DICTH_0712 [fruK] is linked to beta-D-Fructose 1,6-bisphosphate (relation type not given).
- Ascorbate is linked to the complex of DICTH_0087 [ulaA] + DICTH_0086 [ulaB] (relation type not given).

[Genes]
- ptsI (DICTH_0089): phosphoenolpyruvate-protein phosphotransferase [K08483; EC 2.7.3.9]
- DICTH_0088: PTS system phosphocarrier protein Hpr [K02784]
- DICTH_0086: PTS system, mannitol/fructose-specific enzyme II, B component [K02822; EC 2.7.1.194]
- DICTH_0087: integral membrane protein [K03475]
- DICTH_0712: 1-phosphofructokinase, putative [K00882; EC 2.7.1.56]
